FAD biosynthesis in Glacieibacterium frigidum

Class: Cofactor biosynthesis. Proteins placed by automatic annotation (unreviewed entries).

Sub-pathway: FAD from FMN
Step 1 of 1: FAD synthase (EC 2.7.7.2); riboflavin kinase (EC 2.7.1.26). Genes: FMM06_09690 (A0A552U708)
  FMN + ATP + H(+) = FAD + diphosphate [RHEA:17237]
  riboflavin + ATP = FMN + ADP + H(+) [RHEA:14357]
